One subsystem of EMBL GEMs Bacillus dielmoensis, a genome-scale metabolic model of Bacillus dielmoensis: 6 reactions and 6 genes.
The model file names no subsystems; reactions are grouped by the subsystem or pathway that their identifiers have in BiGG, VMH, KEGG or MetaCyc, so a group may be only a fragment of its pathway.

1. Isocitrate lyase, EC 4.1.3.1
   Isocitrate -> Glyoxylate + Succinate  (cytosol)
   Genes: WP_042454821.1

2. Malate synthase, EC 2.3.3.9
   Acetyl-CoA + Glyoxylate + H2O -> CoA + H+ + L-Malate  (cytosol)
   Genes: WP_042454819.1

3. Malic enzyme (NADP), EC 1.1.1.40
   L-Malate + NADP+ -> CO2 + NADPH + Pyruvate  (cytosol)
   Genes: WP_042459657.1

4. Inorganic diphosphatase, EC 3.6.1.1
   H2O + Diphosphate -> H+ + 2 Phosphate  (cytosol)
   Genes: WP_042459677.1

5. Phosphoenolpyruvate carboxylase, EC 4.1.1.31
   CO2 + H2O + Phosphoenolpyruvate -> H+ + Oxaloacetate + Phosphate  (cytosol)
   Genes: WP_042457347.1

6. Phosphoenolpyruvate carboxykinase, EC 4.1.1.49
   ATP + Oxaloacetate -> ADP + CO2 + Phosphoenolpyruvate  (cytosol)
   Genes: WP_042460750.1

Subsystem: Anaplerotic Reactions